Methionine Metabolism in Nostoc piscinale CENA21
Subsystem of EMBL GEMs Nostoc piscinale CENA21, a genome-scale metabolic model of Nostoc piscinale CENA21. It holds 8 reactions and 7 genes.
The model file names no subsystems; reactions are grouped by the subsystem or pathway that their identifiers have in BiGG, VMH, KEGG or MetaCyc, so a group may be only a fragment of its pathway.

- S-Adenosyl-L-homocysteine + H2O <-> Adenosine + L-Homocysteine in the cytosol. Adenosylhomocysteinase (EC 3.3.1.1), encoded by WP_062291416.1.
- 5-Methyltetrahydrofolate + L-Homocysteine -> H+ + L-Methionine + 5,6,7,8-Tetrahydrofolate in the cytosol. Methionine synthase (EC 2.1.1.13), encoded by WP_062295454.1.
- ATP + H2O + L-Methionine -> S-Adenosyl-L-methionine + Phosphate + Diphosphate in the cytosol. Methionine adenosyltransferase (EC 2.5.1.6), encoded by WP_062289466.1.
- H2O + L-Methionine -> 2-Oxobutanoate + Ammonium + Methanethiol in the cytosol. Methionine g lyase (EC 4.4.1.11), encoded by WP_062296872.1.
- Hydrogen peroxide + L-Methionine -> H2O + L-Methionine Sulfoxide in the cytosol. Methionine oxidation (spontaneous), spontaneous (no gene).
- L-Methionine Sulfoxide + Reduced thioredoxin -> H2O + L-Methionine + Oxidized thioredoxin in the cytosol. L-methionine-S-oxide reductase (EC 1.8.4.14), encoded by WP_062294542.1 or (WP_062290684.1 and WP_062296749.1).
- Hydrogen peroxide + L-Methionine -> H2O + L-methionine-R-sulfoxide in the cytosol. Methionine oxidation 2 (spontaneous), spontaneous (no gene).
- L-methionine-R-sulfoxide + Reduced thioredoxin -> H2O + L-Methionine + Oxidized thioredoxin in the cytosol. L-methionine-R-sulfoxide reductase (EC 1.8.4.14), encoded by WP_062294542.1.

Genes: WP_062291416.1, WP_062289466.1, WP_062296872.1, WP_062295454.1, WP_062294542.1, WP_062290684.1, WP_062296749.1